# Phenylalanine, tyrosine and tryptophan biosynthesis - Bremia lactucae (lettuce downy mildew)
KEGG pathway blac00400
Organism: Bremia lactucae (lettuce downy mildew) (Eukaryotes > Protists > Stramenopiles > Oomycetes)
Genes are placed on KEGG's reference pathway by orthology. The organism may not use every step.
Only part of this genome's gene assignments is listed here.
Class: Metabolism > Amino acid metabolism

## Shikimate pathway, phosphoenolpyruvate + erythrose-4P => chorismate (module M00022, complete in this genome)
(1) Phosphoenolpyruvate + D-Erythrose 4-phosphate => 2-Dehydro-3-deoxy-D-arabino-heptonate 7-phosphate. Phosphoenolpyruvate + D-Erythrose 4-phosphate + H2O <=> 2-Dehydro-3-deoxy-D-arabino-heptonate 7-phosphate + Orthophosphate (R01826, EC 2.5.1.54). Catalysed by 3-deoxy-7-phosphoheptulonate synthase: CCR75_001034 (94344810), CCR75_005273 (94349026), CCR75_006355 (94350096).
(2) 2-Dehydro-3-deoxy-D-arabino-heptonate 7-phosphate => 3-Dehydroquinate. 2-Dehydro-3-deoxy-D-arabino-heptonate 7-phosphate <=> 3-Dehydroquinate + Orthophosphate (R03083, EC 4.2.3.4). Catalysed by pentafunctional AROM polypeptide: CCR75_002996 (94346764).
(3) 3-Dehydroquinate <=> 3-Dehydroshikimate. 3-Dehydroquinate <=> 3-Dehydroshikimate + H2O (R03084, EC 4.2.1.10). Catalysed by pentafunctional AROM polypeptide: CCR75_002996.
(4) 3-Dehydroshikimate <=> Shikimate. Shikimate + NADP+ <=> 3-Dehydroshikimate + NADPH + H+ (R02413, EC 1.1.1.25). Catalysed by pentafunctional AROM polypeptide: CCR75_002996.
(5) Shikimate => Shikimate 3-phosphate. ATP + Shikimate <=> ADP + Shikimate 3-phosphate (R02412, EC 2.7.1.71). Catalysed by pentafunctional AROM polypeptide: CCR75_002996.
(6) Shikimate 3-phosphate <=> 5-O-(1-Carboxyvinyl)-3-phosphoshikimate. Phosphoenolpyruvate + Shikimate 3-phosphate <=> Orthophosphate + 5-O-(1-Carboxyvinyl)-3-phosphoshikimate (R03460, EC 2.5.1.19). Catalysed by pentafunctional AROM polypeptide: CCR75_002996.
(7) 5-O-(1-Carboxyvinyl)-3-phosphoshikimate => Chorismate. 5-O-(1-Carboxyvinyl)-3-phosphoshikimate <=> Chorismate + Orthophosphate (R01714, EC 4.2.3.5). Catalysed by chorismate synthase: CCR75_006357 (94350098).

## Further reactions
* Chorismate => Anthranilate. Chorismate + Ammonia <=> Anthranilate + Pyruvate + H2O (R00985, EC 4.1.3.27). Catalysed by anthranilate synthase component I: CCR75_006108 (94349851).
* Chorismate => Anthranilate. Chorismate + L-Glutamine <=> Anthranilate + Pyruvate + L-Glutamate (R00986, EC 4.1.3.27). Catalysed by anthranilate synthase component I: CCR75_006108.
* Phenylpyruvate <=> L-Phenylalanine. L-Phenylalanine + 2-Oxoglutarate <=> Phenylpyruvate + L-Glutamate (R00694, EC 2.6.1.1, 2.6.1.9). Catalysed by histidinol-phosphate aminotransferase: CCR75_008416 (94352139); aspartate aminotransferase, mitochondrial: CCR75_000477 (94344255).
* 3-(4-Hydroxyphenyl)pyruvate <=> L-Tyrosine. L-Tyrosine + 2-Oxoglutarate <=> 3-(4-Hydroxyphenyl)pyruvate + L-Glutamate (R00734, EC 2.6.1.1, 2.6.1.9). Catalysed by histidinol-phosphate aminotransferase: CCR75_008416; aspartate aminotransferase, mitochondrial: CCR75_000477.

## Modules complete in this genome
* Shikimate pathway, phosphoenolpyruvate + erythrose-4P => chorismate (M00022)
